Organism: Brassica rapa
Source: PlantRegMap
Method: promoter motif matches that lie in conserved elements or pass the FunTFBS conservation filter

Targets with a functional binding site (FunTFBS) (32):
LOC103871626, LOC103830247, LOC103834062, LOC103864138, LOC103844612, LOC103837591, LOC103860537, LOC103835685, LOC103851137, LOC103868615, LOC103838236, LOC103840103, LOC103870881, LOC103847436, LOC103866903, LOC103831666, LOC103866536, LOC103854794, LOC103853214, LOC103830464, LOC103866904, LOC103837885, LOC103871627, LOC103854479, LOC103836475,
LOC103858086, LOC103859783, LOC103869329, LOC103836156, LOC103847437, LOC103838117, LOC103874346

Targets with a motif in a conserved element (198):
LOC103845264, TRNAP-AGG, LOC103836548, LOC103862447, LOC103848970, LOC103851891, LOC103856662, LOC103873061, LOC103853229, LOC103845465, LOC103860664, LOC103867247, LOC103831513, LOC103864286, LOC103851295, LOC103839288, LOC103840108, LOC103855718, TRNAL-UAG, LOC103850373, LOC103843155, LOC103853373, LOC103837577, LOC103867229, LOC103846867,
LOC103852789, LOC103864806, LOC103832338, LOC103850026, LOC103852268, LOC103858995, LOC103858598, LOC103853727, TRNAK-UUU, LOC103864091, LOC103867051, LOC103857642, LOC103869508, LOC103836629, LOC103835574, LOC103855138, LOC103852025, LOC103863091, LOC103862506, LOC103841056, LOC103858801, LOC103837672, LOC103856572, LOC103834035, LOC103831953,
LOC103866223, LOC103836692, LOC103859791, LOC103854440, LOC103833912, LOC103854980, LOC103838614, LOC103868667, LOC103870590, LOC103851135, LOC103851644, LOC103854788, LOC103872395, LOC103832869, LOC103862563, LOC103827622, LOC103845025, LOC103852406, LOC103861366, LOC103863572, LOC103864051, LOC103869241, LOC103869503, LOC103863064, LOC103866291,
LOC103870360, LOC103846404, LOC103863259, LOC103837597, LOC103843412, LOC103830070, LOC103850335, LOC103845923, LOC103833939, LOC103846301, LOC103832990, LOC103841407, LOC103829355, LOC103858199, LOC103858996, LOC103861998, LOC103855203, LOC103858888, LOC103861672, LOC103867160, LOC103864360, LOC103857997, LOC103861755, LOC103845972, LOC103833584,
LOC103830030, LOC103852716, LOC103873305, LOC103844970, LOC103849000, LOC103850868, LOC103846991, LOC103834511, LOC103857398, LOC103858330, LOC103829749, LOC103834946, LOC103849726, LOC103846021, LOC103837916, LOC103872897, LOC103851010, LOC103841382, LOC103866104, LOC103863419, LOC103872038, LOC103838773, LOC103864743, LOC103844600, LOC103873026,
LOC103857935, LOC103856951, LOC103845758, LOC103843164, LOC103854565, LOC103864103, LOC103855402, LOC103851861, LOC103844832, LOC103860298, LOC103846486, LOC103834294, LOC103842578, LOC103853482, LOC103846575, LOC103846992, LOC103863224, LOC103833087, LOC103874910, LOC103866617, LOC103837623, LOC103831249, LOC103858749, LOC103868374, LOC103851864,
LOC103840814, LOC103865226, LOC103845728, LOC103833611, LOC103828802, LOC103849725, LOC103866431, LOC103844312, LOC103851454, LOC103859369, LOC103844597, LOC103856463, LOC103866106, LOC103863443, LOC103863377, LOC103834493, LOC103842889, LOC103837671, LOC103858200, LOC103840410, LOC103846389, LOC103864337, LOC103837233, LOC103838561, LOC103848989,
LOC103856725, LOC103859127, LOC103857439, LOC103832977, LOC103871109, LOC103842452, LOC103833144, LOC103865574, LOC103850961, LOC103838275, LOC103862516, LOC103835215, LOC103869561, LOC103837872, LOC103837814, LOC103827779, LOC103840037, LOC103832579, LOC103862436, LOC103841363, LOC103844235, LOC103844362, LOC103856010

Regulon: LOC103834032 targets
Product: transcription factor MYB39-like
